# Fanconi anemia pathway - Aphidius gifuensis
KEGG pathway agif03460
Organism: Aphidius gifuensis (Eukaryotes > Animals > Insects > Hymenoptera)
Derived from the reference map by orthology, which does not show that the pathway is active here.
Class: Genetic Information Processing > Replication and repair

The Fanconi anemia pathway is required for the efficient repair of damaged DNA, especially interstrand cross-links (ICLs). DNA ICL is directly recognized by FANCM and associated proteins, that recruit the FA core complex. The FA core complex monoubiquitinates FANCD2 and FANCI. The monoubiquitinated FANCD2/FANCI becomes an active form and interacts with a series of DNA repair proteins and facilitates downstream repair pathways. Fanconi anemia is caused by mutations in one of at least 13 FA genes and is characterized by congenital growth abnormalities, bone marrow failure and cancer predisposition.

## Interactions and regulation (reference wiring, genes placed by orthology)
- Key: -> activation, -| inhibition, => induced expression, =| repressed expression, --- binding, -+- dissociation, ..> indirect effect, -/- lost interaction, ... state change.
- 122848532 [ATR] phosphorylates FANCI
- the complex of Usp1 + 122854384 [WDR48] -| Fancl
- 122855361 [TELO2] -> 122848532 [ATR]
- Fancl ubiquitinates FANCI
- the complex of Blm + 122847615 [RMI1] + Top3beta/122853378 [TOP3]/122853483 [TOP3] --- RpA-70 group (RpA-70, 122857898 [RFA2], 122857903 [RFA2], 122851174 [RPA3], 122851591 [RPA3])
- 122848361 [BRIP1] --- 122856936 [BRCA2]
- 122848361 [BRIP1] -> the complex of Mlh1 + Pms2
- 122856936 [BRCA2] -> 122855972 [RAD51L2]
- 122856936 [BRCA2] -> 122853116 [RAD51]
- 122852471 [FAN1] -> the complex of Mlh1 + Pms2

## Genes
- 122848532: serine/threonine-protein kinase ATR [K06640; EC 2.7.11.1]
- 122855361: telomere length regulation protein TEL2 homolog [K11137]
- Fancl (122859057): E3 ubiquitin-protein ligase FANCL [K10606; EC 2.3.2.27]
- 122854384: WD repeat-containing protein 48 [K15361]
- Usp1 (122850245): ubiquitin carboxyl-terminal hydrolase 1-like isoform X1 [K11832; EC 3.4.19.12]
- FANCI (122850311): Fanconi anemia group I protein [K10895]
- 122856936: uncharacterized protein MAL13P1.304-like [K08775]
- 122855972: DNA repair protein RAD51 homolog 3-like [K10870]
- 122853116: DNA repair protein RAD51 homolog 1-like [K04482]
- 122848361: Fanconi anemia group J protein homolog [K15362; EC 5.6.2.3]
- 122852471: fanconi-associated nuclease 1-like isoform X1 [K15363; EC 3.1.21.-, 3.1.4.1]
- Mlh1 (122848795): LOW QUALITY PROTEIN: DNA mismatch repair protein Mlh1 [K08734]
- Pms2 (122856157): LOW QUALITY PROTEIN: mismatch repair endonuclease PMS2-like [K10858]
- Rev1 (122848179): DNA repair protein REV1 [K03515; EC 2.7.7.-]
- DNApol-zeta (122855061): DNA polymerase zeta catalytic subunit [K02350; EC 2.7.7.7]
- 122852589: DNApol-eta-like [K03509; EC 2.7.7.7]
- 122853557: DNA polymerase eta-like [K03509; EC 2.7.7.7]
- 122847615: recQ-mediated genome instability protein 1-like [K10990]
- 122853378: LOW QUALITY PROTEIN: DNA topoisomerase 3-alpha-like [K03165; EC 5.6.2.1]
- 122853483: DNA topoisomerase 3-alpha-like [K03165; EC 5.6.2.1]
- Top3beta (122857852): DNA topoisomerase 3-beta-1 [K03165; EC 5.6.2.1]
- Blm (122859430): Bloom syndrome protein homolog isoform X1 [K10901; EC 5.6.2.4]
- RpA-70 (122858675): replication protein A 70 kDa DNA-binding subunit [K07466]
- 122857898: replication protein A 32 kDa subunit-like [K10739]
- 122857903: replication protein A 32 kDa subunit-like [K10739]
- 122851174: uncharacterized protein LOC122851174 [K10740]
- 122851591: uncharacterized protein LOC122851591 [K10740]
- mus81 (122853452): crossover junction endonuclease MUS81 [K08991; EC 3.1.22.-]
- mms4 (122852279): probable crossover junction endonuclease EME2 [K10882; EC 3.1.22.-]
- mei-9 (122851279): DNA repair endonuclease XPF [K10848; EC 3.1.-.-]
- Ercc1 (122849885): DNA excision repair protein ERCC-1 [K10849]
- slx1 (122849832): structure-specific endonuclease subunit slx1 [K15078; EC 3.6.1.-]
